Traes_1AL_6B108514B targets (part 11 of 16)
Triticum aestivum, PlantRegMap

Genes with the motif in their promoter, continued:
Traes_2BS_88E9A3BB7, Traes_5DS_8EDE92A3C, Traes_7AL_06B7D556A, Traes_2BS_2D400FAA9, Traes_4DL_F064084A9, Traes_1AL_BBDA0E877, EPlTAEG00000008043, Traes_6BS_7602C56CA, Traes_3AS_13650B595, Traes_4DL_FF875392B, Traes_6AS_8B3740C56, Traes_6DS_2249907AB, Traes_2BL_EB6F720D7, Traes_6AL_E970EFE60, Traes_6DL_CC4F209FA, Traes_7BL_F1BCE456A, Traes_6DL_F93CD32E9, Traes_2DL_4CE58D5A51, Traes_5DL_8F6275F60, Traes_5DL_B43E0A124, EPlTAEG00000003779, Traes_2BL_169D403CE, Traes_7AL_90527641D, Traes_4BS_F1FB19FF9, Traes_5BL_AF67BF4C6,
TRAES3BF156000090CFD_g, Traes_5BL_65A89094D, Traes_3DS_74EB3A3E0, Traes_7BL_342CAC6CE, Traes_5AL_5B12FC662, Traes_6DL_1B3FC466A, Traes_7AS_DF4C76175, Traes_6DS_DF3D82D2B, Traes_2AL_77C8E7026, Traes_7AL_E8A4B5B84, Traes_2AS_6345FCE27, Traes_4BS_D46CB3BFD, Traes_6AS_3994EE3C4, Traes_2BL_FF8002798, Traes_1AL_8C0773C5E, Traes_4BL_50DFF3105, Traes_1AL_E5CE7F14B, Traes_4BL_8658983C2, Traes_4DL_7C1FE7A7D, Traes_4AL_E44957DDF, TRAES3BF023100020CFD_g, Traes_1AS_9623EDCAC, EPlTAEG00000003195, Traes_5BL_D90DA4D36, Traes_5DL_CD5DF7225,
Traes_2DL_8F3A7977E, Traes_1BS_9A9B26465, Traes_4DS_12AC132C6, Traes_7DL_3940B9F17, Traes_7AS_B43835560, Traes_7BL_F6DB20F2C, Traes_4DS_C2E603176, Traes_3AL_B2B40F351, Traes_7DS_21A5C5626, Traes_6BS_E3FC7BD62, TRAES3BF050600010CFD_g, TRAES3BF030300010CFD_g, EPlTAEG00000008791, Traes_6BL_4E387804C, Traes_5BL_D15EA2DA6, Traes_5BL_F00EF60B1, Traes_2BS_185B3430E, Traes_4BS_FEC212AEB, Traes_1BS_C0D85FE6F, Traes_5BL_E2A5162A3, Traes_1DL_AABA104ED, Traes_1AL_9489D102A, Traes_5DL_ED4C1019A, Traes_3DL_330A01B46, TRAES3BF014000040CFD_g,
Traes_2AL_1903AA73E, Traes_7DS_77389E3F6, Traes_2AL_AD5CC7BD0, Traes_2AL_E4B30F40B, Traes_1DL_9ABD02FF8, Traes_7AS_D53D35655, Traes_4DL_9264FDAD8, EPlTAEG00000009145, Traes_2DL_12A2889E7, Traes_1AS_E357227FD, Traes_3B_D98CC61BB, Traes_4AL_8D42B1054, Traes_4DL_111ECED99, Traes_7DS_CB456F5FF, EPlTAEG00000001157, Traes_6BL_F9C5225EC, Traes_7DS_BA6561276, Traes_4DS_BEE8271EE, Traes_4AL_C12F6C53D, Traes_2BS_64DC676E3, TRAES3BF265000020CFD_g, EPlTAEG00000003595, Traes_6DS_8CD23E769, Traes_2BS_FAF0D3449, Traes_3DS_FD6609F80,
Traes_4DS_3A53E3072, Traes_1BS_CE1804EB9, Traes_1AS_944BE15E2, Traes_7DL_41A6D7A34, EPlTAEG00000000093, Traes_6AS_8484A6E38, Traes_4DS_374DADA2A, Traes_4AS_92497D630, Traes_5BS_A8B36F5E6, Traes_6DL_4C8B9B569, Traes_1DL_D58F78DFE, Traes_2DS_7478A1CD1, Traes_7DL_B58E2F317, Traes_2BS_9C7CA760D, Traes_2BS_39B5E522E, Traes_4AL_77C8E7026, Traes_7AS_A822BE054, Traes_5BS_C7EF934C9, Traes_5AL_315285EFC1, Traes_2DL_EFEF40224, Traes_2BL_921BF570C, Traes_3DS_C2EC764BC, Traes_7BL_B5A152283, TRAES3BF061700020CFD_g, Traes_2AL_48B239DD6,
Traes_2BS_5D48C6473, Traes_5DL_E4168273F, Traes_6BL_4F80F56B1, Traes_3DL_7A9DB4566, Traes_5DL_F08C3E995, Traes_5AL_DC104F3FE, Traes_2BL_EC1228998, Traes_6AL_9AC9EDDFC, Traes_5DS_DC288894C, Traes_6AS_B3D6765FB, Traes_4AS_9D6002759, Traes_1AL_246B50313, Traes_5AL_D55D3F59D, Traes_2AL_6AF81B926, Traes_5AL_DD1665D87, Traes_1AL_85A5BDE5F, EPlTAEG00000002233, Traes_2BL_F89F00A2C, Traes_4AS_6A51223D2, Traes_6DS_D3AE1781A, Traes_5DS_C25649D7D, Traes_6AS_6EF7B8338, Traes_4DS_53CCAD724, Traes_6AS_2B94135CD, Traes_4DL_7D38CC007,
Traes_6AL_461C9D776, Traes_4DS_97FCC25A6, Traes_4BS_21FCA9F28, EPlTAEG00000002116, Traes_1DL_950E5675E, Traes_1DL_831559883, Traes_6AS_A883BC2B1, EPlTAEG00000006870, Traes_1AS_520F23BD4, Traes_2BS_F118753CB, EPlTAEG00000001216, TRAES3BF021000030CFD_g, Traes_4DS_0CFD9B88F, Traes_4AL_8D08D8BFF, Traes_7DS_002DD8147, Traes_2DS_F8F056420, Traes_1DL_12FDCE595, Traes_7DS_9187110B2, Traes_5DS_4A308315B, Traes_1AS_126301F41, Traes_1AL_324C5C146, Traes_4AL_12A0DD222, Traes_5BL_EF8F0080B, Traes_6DL_B2B9FE28C, Traes_2BL_339DA54CB1,
Traes_2AS_6757FEF7C, TRAES3BF053100050CFD_TG, EPlTAEG00000004807, Traes_5AL_3A60F49E5, Traes_6DL_DA3DF4D66, Traes_1DS_6DC9F7B79, Traes_4BS_441D7FA4C, Traes_1BS_5BC7AE9FB, Traes_1DL_C7CC3A88C, Traes_3DS_0B76532A6, Traes_2BL_1F7F167FE, Traes_7AS_1D042A799, Traes_7BL_4062FFB27, Traes_6DL_79FE961B3, Traes_5BL_13BD6BF11, TRAES3BF117900030CFD_g, TRAES3BF177400040CFD_g, Traes_5DL_B511EE5E8, Traes_1DS_6B00100D9, Traes_2BS_1E88E202F, EPlTAEG00000009556, TRAES3BF002600080CFD_g, Traes_4AL_8F91DD3EC, Traes_7AS_59F273AA2, Traes_7DL_63118F92C,
Traes_5BS_DC1F9ADEB, Traes_7BS_66B36AA9F, Traes_2BL_7B6AD7685, Traes_2AL_2CCCF0FE5, Traes_5AS_DE5D78342, Traes_7AS_60F755E22, Traes_7DS_B60A2939F, Traes_3DS_9B89BAD5A, Traes_7DL_6BDDBB56C, Traes_1BS_0CDA191A1, EPlTAEG00000005724, Traes_4DS_39D51FA67, Traes_5DL_B69423A67, Traes_7DL_2FDA8200B, Traes_7AS_EFEF727AC, TRAES3BF023800010CFD_g, Traes_7DL_5E2559796, Traes_6AS_18F0EEEE5, Traes_5BL_4780FA980, Traes_4DS_BF39ED107, EPlTAEG00000003245, TRAES3BF151200010CFD_TG, Traes_4DS_2DD6AA827, Traes_4DS_339CBEA25, Traes_5DL_D801CE58D,
Traes_4AL_6AAD7EED7, EPlTAEG00000002438, Traes_4DL_05F87867C, Traes_4AL_D0075B3DA, Traes_2AL_A711DF57E1, Traes_7DS_1315B15BD, Traes_6AL_23B52547C, Traes_1AS_C9592E55E, Traes_4BL_9A9B26465, Traes_1AS_F1515C5C8, Traes_7BL_055941583, TRAES3BF072400260CFD_g, Traes_2AL_96AB5315A, Traes_2AS_BB6B8AC48, EPlTAEG00000007087, Traes_6BS_940574472, EPlTAEG00000001268, EPlTAEG00000004261, Traes_4DL_DAD1FDE4A, Traes_2BL_7B501C41D1, TRAES3BF028900020CFD_g, Traes_1AL_D52432D7C, EPlTAEG00000005540, Traes_2BL_2235B36E0, Traes_5BL_57DE4F6E6,
Traes_4BL_84AF7ABD3, Traes_3DL_5667DA734, Traes_4DS_5D2068E05, Traes_1DL_1E210CBDF, EPlTAEG00000008511, Traes_4DS_DF3D82D2B1, Traes_7DS_F4A7C367F, Traes_4DS_A980F512E, EPlTAEG00000008375, Traes_7AS_C9C8CB3B2, Traes_2DL_B6FF3EF10, Traes_5AS_329D02E70, Traes_2BS_E5A481317, Traes_2AL_85699418F, Traes_1AS_E700FE9D9, TRAES3BF053500090CFD_g, TRAES3BF098700010CFD_g, Traes_7DS_D4D929A07, Traes_1AL_5D3EECC71, TRAES3BF031200010CFD_g, Traes_4BS_8F2CB5E84, Traes_7DL_99853594F, Traes_6BL_13DA1CD58, Traes_7BS_F209296D4, Traes_7DL_7857A455A,
Traes_2DL_C5C149794, Traes_5BL_16CB968FB, Traes_5BL_B63FF255C, Traes_7BL_84F526556, EPlTAEG00000000223, Traes_5AL_B4B3A41C8, Traes_3AL_54DA6EA17, Traes_7DS_A87895229, Traes_7AS_B10376E93, Traes_4AL_B2BAE836A, Traes_4AL_37B6568C5, Traes_4DS_03983ABEE, Traes_6DL_F77B2FEA0, Traes_3AL_B17372EF7, Traes_2BL_09184B677, TRAES3BF061100090CFD_g, Traes_4BL_94B68D0A1, Traes_3AL_DCDC0A33C, Traes_4DL_7E69E87FA, Traes_5AL_FF3A75843, Traes_2DS_C4237A91B, Traes_5DL_382806161, Traes_5BL_DA5693099, Traes_7BS_C32364A3F, EPlTAEG00000001983,
EPlTAEG00000003582, Traes_6AS_9026A429E, Traes_1DS_125A395C1, Traes_3DL_B87DBEDA3, Traes_4AL_ECDC28996, TRAES3BF053100120CFD_g, Traes_4AS_9FD7AE6011, Traes_2AL_5FBE81958, Traes_2AL_2DD484E76, Traes_1BS_8F922CA93, Traes_6AL_1D00AEC71, Traes_5BS_7FC36D34B, TRAES3BF031600040CFD_g, Traes_2DL_B83400298, Traes_7DL_BF92AEADA, Traes_3AL_DF4C76175, Traes_7DL_88A87A318, TRAES3BF044000060CFD_g, EPlTAEG00000007506, Traes_1BS_C908081B8, Traes_7BL_F26F114FB, TRAES3BF075200060CFD_g, Traes_7BS_B245045E4, Traes_1DS_03043A8E4, Traes_6AL_BC90E95BB1,
Traes_3AS_ED819A0A4, Traes_5AL_9C84FF593, Traes_1DS_1360CF476, Traes_2DS_FBA6F9A84, TRAES3BF059100030CFD_g, EPlTAEG00000004574, Traes_6BS_2291F7F98, TRAES3BF157000060CFD_g, Traes_1AL_82AAF3E95, EPlTAEG00000008017, Traes_3DS_A392958FC, Traes_2BS_DF05B5E78, EPlTAEG00000003835, Traes_4AL_111931512, EPlTAEG00000005460, Traes_5DL_663A3480D, Traes_4BL_27CB48F7D, Traes_1AS_9A68D44F4, Traes_1DL_6506152C8, Traes_6BL_89C0B1AD2, TRAES3BF108700020CFD_g, EPlTAEG00000000843, Traes_6DL_A388706AB, Traes_5DS_1825410CB, Traes_4AL_2257954B9,
Traes_3AS_B8A967EFD, EPlTAEG00000007808, TRAES3BF092100070CFD_g, Traes_4BS_6020E30BF, TRAES3BF067800220CFD_g, Traes_1BL_61C78B94D, EPlTAEG00000002430, EPlTAEG00000007434, Traes_7AS_76E1DE4DB, TRAES3BF094200040CFD_g, Traes_6AL_677FC7EEE, Traes_7BL_73C51594C, EPlTAEG00000006095, Traes_5DL_DBCE03B4F, Traes_3AL_99FBD0DCA, Traes_2BS_8AB6A939B, Traes_7DL_E2FD956E7, TRAES3BF150300010CFD_g, Traes_4DS_D4565625E, Traes_5AL_614415CDF, Traes_7AL_4E9F3315E, Traes_1AL_386664280, EPlTAEG00000001213, Traes_3DS_C46C709D4, Traes_5DL_462BFDCC5,
Traes_4AL_B43001F9C, TRAES3BF050800010CFD_g, Traes_5DL_F5063699D, Traes_2DS_B28D63DC4, Traes_4AL_A4BB84417, Traes_2DL_5731F5444, Traes_2BS_79A4D889F, Traes_7BS_9F5A66A59, Traes_4DS_149AF313B, Traes_4BL_C857F2F2D, Traes_6DS_2279F5FDA, Traes_7BS_22405E871, Traes_7AS_5E5DB8DA4, Traes_1BL_9ABA43727, Traes_5AS_F85F9A110, Traes_2AS_9D1FC09D7, EPlTAEG00000003100, Traes_1AS_5C54654DC, TRAES3BF113300080CFD_TG, TRAES3BF099400020CFD_g, Traes_1AL_FFCC35B9C, Traes_4BS_A392958FC, TRAES3BF089700030CFD_g, Traes_1BL_AF9E1AF2F, Traes_7DL_43C7643F7,
Traes_7BL_F17892B0D, Traes_2AL_C16DD279F, Traes_5BS_9A9B26465, Traes_1DL_319058D6B, Traes_7DL_29EE2CB74, Traes_6DL_D405BA1A1, Traes_2BL_26CE11273, EPlTAEG00000010089, Traes_5BL_88236D093, EPlTAEG00000006752, Traes_7DL_3B340D60A, Traes_6BS_388F72032, Traes_6AS_9E5E57B4D, Traes_2AS_3B304FDC2, Traes_2BL_7B9673A80, Traes_1BL_4F50F34E3, Traes_4AS_FA01CAD15, Traes_5BL_47112BA04, Traes_7DL_21A0FF6EA, Traes_2AS_7C177F9DB, Traes_4BL_F37C90CB8, Traes_7DL_48784A0AF, Traes_1AL_EC8082073, Traes_4DL_82761E00C, Traes_7AL_78100D515,
Traes_1DL_404A8EEB8, Traes_1BS_47F027BBE, Traes_2DS_FDC2C31F5, EPlTAEG00000000024, Traes_2BL_25DAD57C9, Traes_6AS_FB979C396, Traes_2AL_9AC83E910, Traes_3AL_D1CE0F97E, Traes_5BL_E0FF3784C, Traes_7BL_09E7513CB, EPlTAEG00000002251, Traes_4DS_BF2815937, Traes_6DL_EAF694645, Traes_5BS_4A46C40911, TRAES3BF031900030CFD_g, Traes_5BL_4A0886B4B, Traes_5AL_6CC4BFBD8, Traes_4DS_7A91CDB3F, Traes_4BS_E7CF77360, Traes_1AL_399FDFAFE, Traes_2BL_495EAC296, EPlTAEG00000002793, Traes_5AL_6B7870C0D1, Traes_5BL_74ADA22491, Traes_5AS_86B5407BD,
Traes_3AS_A29644080, Traes_6AL_3477B969D, Traes_6AL_986248807, Traes_2AL_3B1D8F110, Traes_7AS_B62D0E401, Traes_5AL_34B37D21F, Traes_7BS_111AAD012, Traes_7AL_B9F16EA3E, Traes_4AL_5AA5EBC03, Traes_5AL_CC4FD30DA, Traes_7DS_952325CE0, TRAES3BF267600020CFD_g, Traes_7DL_69B489A07, Traes_4DL_770FBF70E, Traes_7DL_2DEB485C7, Traes_2DL_E91FB0C61, TRAES3BF133900020CFD_g, TRAES3BF099800030CFD_g, EPlTAEG00000005424, Traes_5DL_74A8F0652, Traes_1DL_919446FA8, Traes_4AS_374D8ACD0, Traes_4DL_F43569B45, Traes_2DS_CA46F5E71, Traes_2BL_D816C9174,
Traes_5DL_82E82F8F9, Traes_3AL_E2FE1DC94, TRAES3BF042100130CFD_g, Traes_2AL_4FD8D640F, EPlTAEG00000002207, Traes_4BS_AE7393D54, Traes_2BL_BE106E0D7, Traes_6DL_293DFE0EE, Traes_2DL_59D310517, Traes_6BL_8ECA4665C, Traes_4AS_49B7C03AA, Traes_6BL_D3FA5A946, Traes_6DS_45417CBA9, Traes_5AS_A7BE85D83, Traes_1AL_3C796C3D3, EPlTAEG00000001389, TRAES3BF093700060CFD_g, Traes_2DL_7D1A97D86, Traes_6BL_B51240ACF, TRAES3BF054200040CFD_g, Traes_1BL_288E09DFA, Traes_2DL_41666605D, Traes_7DL_AD6EAD1A6, EPlTAEG00000005422, Traes_4BL_A11BD109C,
Traes_2AS_F50E478D7, Traes_4DL_8E365AEC2, EPlTAEG00000005534, Traes_7AS_AE277A1F31, Traes_6BL_77C8E7026, Traes_7DL_E0D00264F, Traes_3AS_E696A41F8, Traes_7BL_0CD3BD38C, TRAES3BF042100030CFD_g, EPlTAEG00000005707, Traes_4DL_93102E03D, Traes_5DL_0D0E30388, Traes_4AL_504C8483F, EPlTAEG00000005940, EPlTAEG00000006736, Traes_2BL_8806A5A39, Traes_4DL_A35860CB4, Traes_1BL_341EA3D4A, Traes_4BS_B2389DD65, Traes_4DS_2092D79E9, Traes_3AL_140B829CB, Traes_7DL_5A10951AC, Traes_2AS_12056A9E3, Traes_6BL_BE9015D12, Traes_6AS_68F131CA5,
Traes_4AL_D94A8FA08, Traes_1BL_A5A91DE10, Traes_3B_1E2E0E177, Traes_5AL_3ABEDDDE1, EPlTAEG00000009678, Traes_5DL_AAE0BF6BF, EPlTAEG00000001279, Traes_2AL_5B0EC7AC4, Traes_3AL_4E621A250, Traes_4AS_5335AE1B0, Traes_4BL_0E455CCE8, Traes_7DL_F2EF2631B, Traes_5AS_9937DABBA, Traes_4AS_A65DDCD05, Traes_7AL_DB7086A74, Traes_2DS_FE62DB7F5, Traes_4BL_B25B3CE48, Traes_7DL_1B17288B8, Traes_1DL_B4B6F4BAC, Traes_6DL_61A21CCA3, Traes_7BS_403DA58AA, Traes_4BL_DB01D1CC1, Traes_3AS_B7C03D85C, Traes_1BS_E5A12CB09, Traes_5DL_8FD0CF6B9,
TRAES3BF031700010CFD_g, TRAES3BF007300230CFD_g, Traes_5BS_A109FECB1, Traes_4BS_B450D4FEA, Traes_1DL_9079F93AE, Traes_2BL_F3FC093D8, Traes_5DL_C6BEFFD18, Traes_1BL_2342E70C5, Traes_4DL_8E7469C17, Traes_2AL_EB4EEA6EA, EPlTAEG00000006671, Traes_2DS_6584E8617, Traes_3AL_2280BD4FA, Traes_6BL_6CA698871, Traes_1AL_B649BCDF6, Traes_6BS_7CE124404, TRAES3BF266400100CFD_TG, Traes_1DS_79D2C840C, Traes_1BL_B4E3057F7, Traes_5BL_3DB4642B2, Traes_3DL_DF3D82D2B, Traes_2AL_BEE4A1C68, Traes_2AS_65A89094D, Traes_4DL_0C9B29739, Traes_5BS_9B199BDA9,
Traes_5BL_23101F4FA, Traes_5DL_6EB179C88, TRAES3BF064700100CFD_g, Traes_4DL_3D9786B06, Traes_2BL_54FA866FD, Traes_5DL_3188904F5, Traes_1BL_4C3C75D3A, Traes_4AL_E5490C0D0, Traes_4BS_6C4173F6C, Traes_4AS_2BC33F6B5, Traes_3B_6DFE37F47, Traes_7DL_796CB5065, Traes_6AL_CD2780FD6, Traes_2AS_0EF508307, Traes_6AS_F10B21F26, Traes_5BL_DD9352A00, Traes_5BL_540D1A2C7, Traes_2AL_CCB90DCFE, EPlTAEG00000008169, Traes_6BL_919F8C482, Traes_4BL_8A75B60E2, Traes_2DS_FA2BDB1FD, Traes_4BL_FAF0D3449, Traes_3B_5320E59A63, Traes_7DL_7A94E8F84,
EPlTAEG00000008720, Traes_1DL_C001C4790, Traes_5AL_8D404614F, Traes_5BL_39A396CE4, Traes_3DL_667460515, Traes_2DS_CE15FE6DC, Traes_6DL_31DC270A4, Traes_5AL_03EDCE239, Traes_3DS_4AF664A49, Traes_3AS_BCF1DC642, Traes_5BL_19BA8437B, Traes_1BL_F1066854B, Traes_4BL_D31CA9AC6, Traes_4AL_70EBA0936, Traes_7AS_00180F2F5, Traes_4AS_FAF0D3449, Traes_4DS_E3FF7A34C, Traes_3DL_20151F751, Traes_5BL_161627D3D, Traes_5AL_0C11447DF, Traes_2BL_D5541DB90, Traes_6DL_BA1A4060C, Traes_4AS_D6A6488C9, Traes_6DL_3F02A22E2, Traes_5DS_4B3B4FE8F,
Traes_2DS_31D12D07E, Traes_1BL_0F2EF5BC6, Traes_5BL_29ED53259, Traes_7BL_39451C0EC, Traes_3AL_8D5C41118, EPlTAEG00000001387, Traes_2DS_061EB68A1, Traes_2DL_A43EE8523, TRAES3BF115600240CFD_g, Traes_5AL_B28A9BCBC, TRAES3BF028600010CFD_g, Traes_4DS_C865A9E93, Traes_6DL_3F7FAE7F9, Traes_7BL_306E3FC40, Traes_2AL_21B8BCA9C, Traes_2AL_F091873C0, Traes_7AS_CC1A823C5, Traes_4AL_FC25B73CC, Traes_1AS_9AB835A69, TRAES3BF053000010CFD_NCG, Traes_7BL_EA81C3377, Traes_2DL_84AF4FF18, Traes_1BL_26D8E78C1, Traes_4BS_FBA59B341, Traes_4BS_3A36F2940,
Traes_4AL_B8408FF5D, Traes_5AL_DD5A9EDF7, Traes_4AL_6855E4C57, Traes_4DL_DA4DDEE91, Traes_5AS_8DB7678BC, Traes_7AL_4E68C2154, Traes_3AS_A8ACF02B1, EPlTAEG00000009070, Traes_2AL_30844F674, Traes_5DL_E39565370, Traes_6DL_506278E82, Traes_6BL_713065E37, EPlTAEG00000000847, Traes_1DL_7AA35A6F01, Traes_2AL_6FC0F441E, Traes_4DL_C8EF48EC3, Traes_7DL_0746D3B5E, Traes_6DS_24FAAA156, Traes_2BS_D8322513E, Traes_2AL_C27231AAC, Traes_2DS_FAF0D3449, Traes_2BL_05B652B96, Traes_5BL_140061C7D, Traes_4AL_F6C9E9487, Traes_4BL_ABE806424,
Traes_5DL_7393C4E1E, Traes_2AL_E27871425, Traes_2DL_F7368C132, Traes_2BL_5EB732B1E, TRAES3BF279000060CFD_g, Traes_2BL_9026A429E, TRAES3BF089000070CFD_g, Traes_2DL_67F1183B2, Traes_6BL_8E27002C6, Traes_2BL_43E1B1A9F, Traes_1DS_59761BF95, Traes_4AL_502C027ED, Traes_6AL_60E7A9254, Traes_4BS_7E148E56E, Traes_1BS_41E5F1990, Traes_5BS_D1BA3D7D3, EPlTAEG00000005195, TRAES3BF038300050CFD_g, Traes_3AS_AA24D4461, Traes_2AL_AD6923458, Traes_1AL_DA0591A69, Traes_3AL_175EC1BAA, Traes_2DS_FA1BE991D, Traes_4BS_E9F9FE3C5, Traes_2BL_43CF71152,
Traes_7BS_3DA11EA62, Traes_5DS_74064BA16, Traes_5BS_5453D6DBD, Traes_5BL_21396405C, Traes_7AS_C72E9517A, Traes_4BS_532ED8F9C, Traes_4AL_95C783072, Traes_5AL_1642902C3, TRAES3BF105300100CFD_g, TRAES3BF082600060CFD_g, Traes_4BS_A86213875, Traes_6BS_FC4D5F8FF, Traes_6AS_472331C3D, Traes_4BL_DF4C76175, Traes_5BL_5B07CD108, Traes_4BS_B386725C0, Traes_4AL_47C16A45C, Traes_6DL_BA6F2BE81, Traes_6DL_147BFB8FF, Traes_2AL_7E647D11D, Traes_7BS_62BA8EDD7, Traes_5BS_FF3BC8052, Traes_4DL_9BBFDE200, Traes_3B_D0075B3DA, Traes_2BS_5B27C2264,
Traes_2BS_2A814F38D, EPlTAEG00000009381, Traes_1BS_9BBB9EE45, Traes_6BS_BCA480A74, Traes_2BL_E81C4ED8A, Traes_1AL_C18C8483E, Traes_4AL_B14C0D73F, Traes_7DL_21D800790, Traes_1AL_288902B06, Traes_1AL_81DEF8553, Traes_5DS_AAFC44739, Traes_7DL_4D79CFF28, Traes_5BS_89A86349E, Traes_1BL_297B6771A, Traes_7DS_562FCFA13, EPlTAEG00000008990, Traes_1BS_F08576584, Traes_3B_915FE8493, Traes_2DL_D5377D922, TRAES3BF135600020CFD_g, Traes_5BS_93C66175D, Traes_2BL_81FAC06A5, Traes_6DL_EEAF6E5DD, Traes_4AL_6D0CB768A, Traes_1AL_CD4CD4179,
Traes_7BS_21145FFD1, Traes_1AS_4AD2F6772, Traes_6AL_348EC3828, Traes_1DL_6DCAF6C80, EPlTAEG00000003187, EPlTAEG00000000944, Traes_7AL_7081ECF07, Traes_3B_987C3D183, Traes_7AS_067BEC7B5, Traes_5AS_DF3D82D2B, Traes_4BL_DD7165BF4, Traes_6DS_48337A953, TRAES3BF113400020CFD_g, Traes_2AL_94609056C, Traes_4DS_16A2E14E7, Traes_4BL_80E33158E, Traes_1DS_1E6189B01, Traes_5BL_E7A2ECB48, Traes_5BS_6428B3DA5, Traes_2AL_84B97586F, Traes_5BL_AAD137CCF, Traes_7AL_ADBB39E9C, EPlTAEG00000001871, Traes_5BL_1472D645B, Traes_3B_60747C212,
Traes_6AL_30EFE7CEB, Traes_4DL_5BB7F31ED, Traes_4AS_5ED019F20, Traes_2DL_447983A18, Traes_7BS_66B5AB5C3, Traes_7DL_1717A9083, Traes_4AL_22CE41C6F, Traes_6AL_86D5CB0E6, TRAES3BF146000040CFD_g, Traes_4DS_2A5B4C4C4, Traes_4AL_CD72A70ED, Traes_1AS_25137937E, Traes_3AL_5951FC2BD, Traes_7DS_5610BA90D, Traes_3DL_E5CE7F14B, Traes_5BS_92497D630, Traes_6AL_38CA87B45, Traes_5AL_59F919B4D, EPlTAEG00000003717, EPlTAEG00000000303, Traes_6BS_B2F666D2C, Traes_2AL_43C7643F7, Traes_5BL_1D2A919F5, Traes_1DS_870DB238D, Traes_2BS_E16871D662,
Traes_7DL_D285B5375, TRAES3BF010400530CFD_g, Traes_6BS_F1B3DBB60, Traes_1DL_D25A5C76E, Traes_5BL_CB9247340, EPlTAEG00000002497, Traes_4BL_57CBB362E, Traes_1DS_AFF2A1D09, Traes_6BL_4A17F7221, TRAES3BF097200020CFD_g, EPlTAEG00000003553, Traes_4AS_94F165480, Traes_6AS_BF1CBF53D, Traes_2DL_8E4466C8E, Traes_1BS_06897B331, Traes_1DS_6656C13761, Traes_7AL_9ED6357DA, Traes_4AL_015FFD887, Traes_2AS_2F998802A, EPlTAEG00000003367, Traes_4DS_B19CF76DB, EPlTAEG00000008946, TRAES3BF078500270CFD_g, Traes_4DL_63B714FD3, Traes_4DS_71B447B86,
Traes_5AL_3472D383B, Traes_4DL_4EE7DFCCD, Traes_2BL_1F682B0AD, Traes_6DL_839F38473, Traes_6AS_706F252FA, Traes_5AL_4F958D52E, Traes_5BL_127F05F26, Traes_2DS_2EB034BF1, Traes_2BL_C085E7F9A, Traes_4DS_8CDF24CEF, Traes_2AL_CAEA66C15, Traes_5BS_2318BDAA8, Traes_4AL_31E515482, Traes_2AL_4C6E19DEA, Traes_2AL_224241DF5, Traes_7BS_5102E35CD, Traes_5BL_7D8CED1FF, Traes_4BL_513ACE4F3, Traes_2DL_330051E53, Traes_2AS_A2393F908, Traes_1DS_5D3ACE9A3, Traes_4BS_5C8EBCEB8, TRAES3BF172200130CFD_g, Traes_2AS_34272605C, EPlTAEG00000008880,
Traes_5BL_8762AB763, Traes_7AS_10300DA90, Traes_2AL_D02144FE6, Traes_3B_5DEF2D3F1, Traes_5AL_0870D5479, EPlTAEG00000009658, Traes_4AL_DF6F2E533, EPlTAEG00000005788, Traes_2AS_A3585CDCE, TRAES3BF006700020CFD_g, Traes_6AS_1C6AE9990, Traes_7AL_DFB988FBA, Traes_4AL_0682CD14B, Traes_1AS_F5A8841D2, Traes_2BS_5D8A12252, Traes_5AS_726B6F7D2, TRAES3BF091100110CFD_g, Traes_5BL_DF44499A6, TRAES3BF013700040CFD_g, Traes_6AL_B0EC8EFCC, Traes_1BL_99E050616, Traes_7DS_81C701348, TRAES3BF007300070CFD_TG, Traes_2BL_BDC0BCACD, EPlTAEG00000008575,
TRAES3BF003500020CFD_g, Traes_1BS_6EC9FA481, Traes_1DL_3F1D530B3, Traes_4DL_FFD22A8D7, Traes_6DL_90424C8DB, Traes_7AS_26CAC27FF, Traes_4AS_3004DDF90, Traes_1BS_EF18712AB, Traes_2AL_40505963B, Traes_6BL_6F18AFCE3, Traes_7BL_A42D6C984, EPlTAEG00000009001, Traes_1DS_EC2323D7D, Traes_5AS_92EC9E805, Traes_5BS_2662C1633, Traes_4BS_C06E93A05, EPlTAEG00000000635, Traes_1BL_AE96138DA, Traes_5AS_DF44499A6, TRAES3BF065400150CFD_g, EPlTAEG00000002567, Traes_2AL_E007C4739, Traes_1AL_7DF31F8B6, Traes_1BS_E832BE838, Traes_4BL_AB994752F,
EPlTAEG00000008826, EPlTAEG00000009090, Traes_2AL_92BE48D82, Traes_7AS_9EA289C71, Traes_2AS_95B272DDE, Traes_6DL_3C0C05516, Traes_4BS_1AFBFA03C, Traes_4AL_622E46DDF, Traes_6AL_A9DB46C05, Traes_1AS_F98F74FCD, Traes_2AS_1D31993B0, Traes_2AL_50129C224, Traes_1BS_C272880E8, Traes_7AL_BC0244A1D, Traes_1AL_BB9F29953, Traes_7AL_65A89094D, Traes_4AL_D34690DFF, TRAES3BF056900050CFD_g, EPlTAEG00000004496, Traes_6BS_6E43FD28C, Traes_3DL_FAF0D3449, Traes_5DL_3401613B3, EPlTAEG00000007379, Traes_2AL_196415704, TRAES3BF087400010CFD_g,
Traes_5DL_0A7630D1E, Traes_2AL_CB2A4BF3E, Traes_3DS_44695941E, Traes_5DL_27372150C, Traes_2DL_A876E723B, Traes_4AL_1796AD49F, Traes_6AS_0B0F76E7B, Traes_7DL_7B0ABD21E, Traes_1DL_B38CFA350, Traes_3AS_CD5921792, Traes_3DL_1DD198DF6, Traes_4BL_081204451, EPlTAEG00000010076, Traes_4AL_4994005CD, Traes_7AS_6FBCCA079, Traes_2AL_FEE95162A, Traes_4DL_B47E6C12D, Traes_6AS_C9009F3CD, Traes_6AL_0C5F4D84E, Traes_2BS_7D1EAFCF4, Traes_4AL_7B7DBF916, Traes_3AS_8ACFB4CCE, Traes_2BL_D94C87200, Traes_5AS_A977349961, Traes_7AS_B6140CC4C,
Traes_4DL_CCEBBB8A4, Traes_4DL_7C7671E61, Traes_1AL_1C6B1457A, Traes_6AS_F1CEB89EE, Traes_1AS_E5ED30CCB, Traes_7DL_A71E2D464, Traes_1AS_55C3069F7, Traes_1AL_E9CFEDD1C, Traes_1DL_727F09EF8, Traes_1BS_9AA318EC6, Traes_1BS_7026E8984, Traes_1BS_B3DD4EDDD, EPlTAEG00000001067, Traes_5DL_9890F92E0, Traes_2AL_3FABC1832, Traes_7DS_854E2AD57, Traes_4DL_20B81B9E9, Traes_5DL_59AAC9844, Traes_5BL_F44A2FF82, Traes_4AL_FD6A2241D, Traes_5AS_3D6AA43B5, Traes_2AL_EC83AF698, Traes_6BL_102AAAD4A, Traes_1BS_8C2333D11, Traes_7DL_CF7463413,
Traes_1BL_069897A73, Traes_2DS_D6FC51893, Traes_2DL_798199645, Traes_4BS_5FEDA4D70, Traes_2BL_B5658E285, Traes_2BS_3CA3948CC, TRAES3BF079400010CFD_g, Traes_1AL_26E629ECA, Traes_2DL_798325B41, Traes_5DL_B23DF2D78, Traes_7DS_E881D6EE8, EPlTAEG00000000265, Traes_1DS_DABE8C075, Traes_6DS_AA14DE460, Traes_4BL_D10DEA6E9, TRAES3BF044200060CFD_TG, Traes_3DS_EE1858A07, Traes_2BL_237A18521, Traes_4AL_F8F57B293, TRAES3BF168200010CFD_g, EPlTAEG00000009389, TRAES3BF115600130CFD_g, Traes_5DL_412D1CEF6, Traes_1AS_9716EE0D3, Traes_3AL_093D14971,
Traes_7DS_B93F30769, Traes_6AL_FA8D5E70B, Traes_2BL_971EF25B5, Traes_2BL_4BCDE1D48, Traes_4BS_6AFF9C78A, Traes_2AL_EA6166539, TRAES3BF041000100CFD_g, EPlTAEG00000006668, Traes_4AL_66D3F8329, Traes_5DL_B616BE491, EPlTAEG00000004320, Traes_7DS_AC8E668CD, Traes_6DL_434BF5425, Traes_3DS_352FBA4C8, Traes_4AS_5320E59A6, Traes_6BL_222F4A4F7, Traes_7DS_B1FD1C84F, Traes_5DL_E732F76EA, EPlTAEG00000006297, Traes_2DL_A0DB4F61B, Traes_6AS_92497D630, EPlTAEG00000007610, Traes_5DL_8FA3CC2F3, Traes_2AL_3742E5342, Traes_2AS_A47344F86,
Traes_1AL_3A72906C7, Traes_1BL_232EF19CB, Traes_5DL_2EF1B221F, EPlTAEG00000006025, Traes_4DS_D35270681, Traes_2BL_D5B7C1598, Traes_6DL_E01E92831, Traes_1AL_8F196786F, Traes_4BS_FA76F97A6, Traes_5BL_5A2634836, Traes_7AL_A28445E0B, Traes_4DL_E1D3D3195, Traes_5BL_DD0352E4C, Traes_4BL_00029A6DB, Traes_3DL_B169475E8, Traes_4DS_317846363, EPlTAEG00000009345, Traes_1BL_794E99FF5, Traes_6DL_01F3190F8, Traes_4BS_B9D1E9C99, Traes_5DL_E54218B7B, Traes_2BL_ECB252D5A, Traes_4DS_E2AFEFB98, Traes_5DL_A7B24A017, Traes_2BS_92497D630,
Traes_4AL_B4D6FEA07, Traes_7DS_BFFC94789, TRAES3BF078400020CFD_TG, Traes_7AL_C0DB55E98, Traes_4AL_005C75E88, Traes_5BS_21B778BDB, EPlTAEG00000009629, Traes_6AS_4CD99BEFB, Traes_1BL_035116505, Traes_2BL_9AD1852E1, EPlTAEG00000003858, Traes_1BL_ACAA87960, Traes_4BL_D8322513E, Traes_6AS_297668589, Traes_6DL_B52A6C84E, Traes_2BL_CA0575477, Traes_6BS_1BE03792C, EPlTAEG00000006044, Traes_7BL_F4A19E128, Traes_2AL_2C4546D2D, Traes_2AL_1A638BE5E, Traes_2AL_563E4E901, EPlTAEG00000002846, Traes_6DL_CA2B573F4, Traes_4DS_1B81C4B96,
Traes_5DL_441DD388D, Traes_3DS_E61B9BA62, TRAES3BF078700180CFD_g, Traes_3DL_55F9808E8, Traes_3AL_C71E8B749, Traes_4AS_E2E0BF011, Traes_4BL_F0CAD74BA, Traes_2BS_AEDF00C67, Traes_5DL_D7F4BC97C, Traes_3B_A3697F15A, Traes_3AL_C5C96696A, Traes_6AL_D896C3DBD, Traes_2DS_B5CD552B6, Traes_7AS_E5AE04906, Traes_3AL_4F4132490, Traes_5BL_B1F1A4CFF, Traes_7AS_7A7C1D8B7, Traes_2BS_0ECCB7208, Traes_4BL_FAEE40C4A, Traes_5DL_91C40741C, Traes_5DL_2EF28DE96, Traes_3DL_B58F5DEEF, Traes_2BS_A8CF7534C, Traes_2BL_B7ADE2DAF, TRAES3BF082600080CFD_g,
EPlTAEG00000004258, Traes_2AS_ECE7AB0F6, Traes_3B_71AC9568C, Traes_5BS_C643C10BA, EPlTAEG00000001894, Traes_4DS_E3F346B9B1, EPlTAEG00000003451, Traes_5AL_C0A407A93, Traes_2DL_615C1AD51, Traes_4AS_296775EE4, Traes_4AL_0654BFC06, Traes_1DS_BBB781C9F, Traes_2AS_B365561A9, Traes_7AS_179B74AF3, Traes_6DS_1B55E0233, TRAES3BF261600050CFD_g, Traes_5BL_B3CC4FE48, Traes_1BL_A2B322C83, Traes_6AL_69D1A2A38, TRAES3BF074900010CFD_g, Traes_4BS_E46925D04, EPlTAEG00000004767, Traes_1BL_CC812D7C7, Traes_6BL_DC2584EF5, Traes_1DS_933A067FA,
Traes_7BL_ED72ADA54, Traes_1BS_325953D21, Traes_5BS_FDC0898C7, Traes_6AS_1EF252E0A, TRAES3BF067800020CFD_RG, Traes_4BL_2FE37AA5C, Traes_2DL_6CD064E13, Traes_5DL_66950E702, Traes_2BL_DF3D82D2B, Traes_2DS_AA6807B82, EPlTAEG00000005712, Traes_4BL_9F2B03853, Traes_7AL_9026A429E, Traes_5AL_9E5D9BDBC, Traes_4AS_7B559A9E3, Traes_7BL_0D3B2A96A, Traes_2DS_20F748657, Traes_1DS_71F97A9CF, TRAES3BF117700020CFD_g, Traes_4BS_3FC1A4939, Traes_1DL_9F84B7457, Traes_2AS_D320F69BE, Traes_6AL_9555C9F6A, Traes_2BL_51B7FA4F3, Traes_4BL_75E38B26B,
Traes_2BL_1721D8372, Traes_2BL_E9CE90150, Traes_1DS_EE357F5D6, Traes_5BL_4C3BFDC25, TRAES3BF042900040CFD_g, Traes_5DL_5EF05FA72, Traes_5BS_530BD50C3, Traes_2AL_EBF9BF3E7, Traes_6BS_314E8D2B2, Traes_1AL_70FECD929, Traes_1AL_E33C6D5CE, Traes_5DL_788B106BB, TRAES3BF084700050CFD_g, Traes_2BL_552B2D5A0, Traes_6DL_33CEA818C, Traes_3DL_DD2F7201D, Traes_7DL_554049079, Traes_5BS_8244C1D29, TRAES3BF097700010CFD_g, Traes_5AL_0CFF03836, Traes_7AL_04C7DF2DE, Traes_4DS_F6E1A4F88, Traes_5BL_1A64812FC, EPlTAEG00000009339, Traes_1DS_EA37BCF96,
Traes_1AL_00E379EFF, Traes_7DL_F5534777D, Traes_1DS_D0075B3DA, TRAES3BF046600010CFD_TG, Traes_2BS_30F417369, EPlTAEG00000007097, Traes_1AL_9097027B6, Traes_7BL_F702A0F7D, Traes_6AL_C0CC8DFEE, TRAES3BF050800130CFD_g, EPlTAEG00000004303, Traes_4AL_DCFE55D31, Traes_2AL_50F552E3A, EPlTAEG00000008253, TRAES3BF021800090CFD_g, Traes_6AL_D0075B3DA, Traes_1BL_BDA67A9DA, Traes_3DS_97BBFFA03, EPlTAEG00000009320, Traes_5DL_83EA3B962, Traes_4AS_E4C988485, Traes_2BS_57256616B, Traes_1AS_58D6163B9, Traes_4AL_DD82A30F7, Traes_2AL_2ECC27B75,
Traes_1DL_573E448D6, Traes_2BS_642456434, Traes_4BL_821C2037B, Traes_6BL_D8FEE918A, Traes_4AL_1A77E3F76, Traes_6DL_2EC6B5AB9, Traes_6DL_DF3D4FE6A, Traes_2AL_3E22C39F2, Traes_6DS_F92B11C41, Traes_2BL_316A4AC1D, Traes_2BL_AFF8E770F, Traes_2AS_B5CB0D677, Traes_4DS_F536187FC, Traes_5DL_B5B881A34, TRAES3BF040600050CFD_g, Traes_4BS_F8C30B1DD, Traes_3AL_94E56D120, Traes_5DL_45B242D3E1, Traes_3DS_0ACE114B8, Traes_6BL_C6F9151FE, Traes_5BL_6C491BB80, EPlTAEG00000007564, Traes_1BS_03473DC22, Traes_1DS_88F31E77D, Traes_2BL_B3C4A3B29,
Traes_2DS_A67DAF459, Traes_6AL_7FA33408C, Traes_7DL_50FA9568B, Traes_5DL_3E9D34976, Traes_5BL_FB4EDEA83, Traes_2AL_DAC81C113, Traes_2BL_185ED969B, Traes_3DS_42D7170F1, Traes_5BL_634C3B43F, EPlTAEG00000008939, Traes_6BS_9A9B26465, Traes_4AL_26567AFFC, TRAES3BF001200020CFD_g, Traes_7DS_BCC35B081, EPlTAEG00000000681, Traes_5DS_DF3D82D2B3, Traes_1AS_59DAB370F, Traes_1DS_D1CE546A2, Traes_7DL_C12607A37, Traes_1DL_50C74B335, Traes_2DS_752225DE1, TRAES3BF065400100CFD_g, Traes_4DL_0B0E64053, Traes_5DS_9F4A5AE9F, Traes_7DL_2F9E23E51,
Traes_5DL_1913CB542, Traes_2DL_5B5389B32, Traes_5AS_1986BD81F, TRAES3BF057900010CFD_NCG, Traes_2DS_1CD99AAB7, Traes_4BS_D325D8F34, Traes_4DS_6F6CAA8811, Traes_2BL_F95883F5B, Traes_4DL_037B0E131, EPlTAEG00000000177, Traes_2DL_9F6EE46B3, Traes_4AL_7F1220546, Traes_3AL_A392958FC, Traes_6DL_71C7D368A, Traes_2DS_46EA07BE3, TRAES3BF032500060CFD_g, Traes_1DL_89D1676FC, Traes_6AL_6FC4D50DA, Traes_2AL_3A4A862F7, Traes_3AL_7716FCD59, Traes_6BL_FC5E3E382, Traes_1DS_CD37D3A95, Traes_7DS_498361FF2, Traes_6AL_8AF8A89EC, EPlTAEG00000008896
